Polypeptide chain elongation in Planotetraspora thailandica

Class: Protein biosynthesis. Proteins placed by automatic annotation (unreviewed entries).

Other members. Genes: efp (Pth03_23140, A0A8J3VBI1)
